Pathway: Sulfur metabolism - Halobacillus shinanisalinarum
KEGG pathway hshi00920
Organism: Halobacillus shinanisalinarum (Prokaryotes > Bacteria > Bacilli > Halobacillus)
Projected from a reference pathway through KEGG orthologs, so not all of it need apply to this organism.
Class: Metabolism > Energy metabolism

Assimilatory sulfate reduction, sulfate => H2S (module M00176, complete in this genome):
Step 1: Sulfate <=> Adenylyl sulfate. ATP + Sulfate <=> Diphosphate + Adenylyl sulfate (R00529, EC 2.7.7.4). Catalysed by sulfate adenylyltransferase: sat (MUO14_22585).
Step 2: Adenylyl sulfate => 3'-Phosphoadenylyl sulfate. ATP + Adenylyl sulfate <=> ADP + 3'-Phosphoadenylyl sulfate (R00509, EC 2.7.1.25). Catalysed by adenylylsulfate kinase: cysC (MUO14_22595).
Step 3: 3'-Phosphoadenylyl sulfate => Sulfite. Thioredoxin + 3'-Phosphoadenylyl sulfate <=> Thioredoxin disulfide + Sulfite + Adenosine 3',5'-bisphosphate (R02021, EC 1.8.4.8). Catalysed by phosphoadenosine phosphosulfate reductase: MUO14_22555.
Step 4: Sulfite <=> Hydrogen sulfide. Hydrogen sulfide + 3 NADP+ + 3 H2O <=> Sulfite + 3 NADPH + 3 H+ (R00858, EC 1.8.1.2). Catalysed by sulfite reductase (NADPH) flavoprotein alpha-component: MUO14_22575; sulfite reductase (NADPH) hemoprotein beta-component: cysI (MUO14_22580).

Cysteine biosynthesis, serine => cysteine (module M00021, complete in this genome):
Step 1: L-Serine => O-Acetyl-L-serine. L-Serine + Acetyl-CoA <=> O-Acetyl-L-serine + CoA (R00586, EC 2.3.1.30). Catalysed by serine O-acetyltransferase: cysE (MUO14_12410).
Step 2: O-Acetyl-L-serine + Hydrogen sulfide => L-Cysteine. O-Acetyl-L-serine + Hydrogen sulfide <=> L-Cysteine + Acetate (R00897, EC 2.5.1.47). Catalysed by cysteine synthase: cysK (MUO14_10075), cysK (MUO14_12255).

Further reactions:
3'-Phosphoadenylyl sulfate => Adenylyl sulfate. 3'-Phosphoadenylyl sulfate + H2O <=> Adenylyl sulfate + Orthophosphate (R00508, EC 3.1.3.7). Catalysed by bifunctional oligoribonuclease and PAP phosphatase NrnA: MUO14_03920.
O-Succinyl-L-homoserine + Hydrogen sulfide => Succinate + L-Homocysteine. O-Succinyl-L-homoserine + Hydrogen sulfide <=> L-Homocysteine + Succinate (R01288, EC 2.5.1.48). Catalysed by cystathionine gamma-synthase: MUO14_02705, MUO14_07630, MUO14_10685.
L-Homocysteine => Hydrogen sulfide. L-Homocysteine + H2O <=> Hydrogen sulfide + Ammonia + 2-Oxobutanoate (R01283, EC 4.4.1.2). Catalysed by cystathionine gamma-lyase / homocysteine desulfhydrase: MUO14_19475.
Thiosulfate => Sulfite. Thiosulfate + Cyanide ion <=> Sulfite + Thiocyanate (R01931, EC 2.8.1.1). Catalysed by thiosulfate/3-mercaptopyruvate sulfurtransferase: MUO14_03270.
L-Homoserine => O-Succinyl-L-homoserine. Succinyl-CoA + L-Homoserine <=> CoA + O-Succinyl-L-homoserine (R01777, EC 2.3.1.46). Catalysed by homoserine O-acetyltransferase/O-succinyltransferase: MUO14_00300, MUO14_09940.
Alkanesulfonate => Sulfite. Alkanesulfonate + Reduced FMN + Oxygen <=> Aldehyde + FMN + Sulfite + H2O (R07210, EC 1.14.14.5). Catalysed by FMN reductase: ssuE (MUO14_18530).
Methanesulfonic acid => Sulfite. Methanesulfonic acid + Reduced FMN + Oxygen <=> FMN + Sulfite + H2O + Formaldehyde (R10206, EC 1.14.14.34, 1.14.14.5). Catalysed by FMN reductase: ssuE.

Other genes on the map:
MUO14_05400: aliphatic sulfonate ABC transporter substrate-binding protein [K15553]
MUO14_14235: aliphatic sulfonate ABC transporter substrate-binding protein [K15553]
MUO14_05395: ABC transporter permease [K15554]
MUO14_14240: ABC transporter permease [K15554]
MUO14_05390: ABC transporter ATP-binding protein [K15555; EC 7.6.2.14]
MUO14_14245: ABC transporter ATP-binding protein [K15555; EC 7.6.2.14]

Modules complete in this genome:
Cysteine biosynthesis, serine => cysteine (M00021)
Assimilatory sulfate reduction, sulfate => H2S (M00176)
